Fatty acids biosynthesis in Parvibaculum lavamentivorans DS-1

Genome GCF_000017565.1 (Alphaproteobacteria); 15 of 15 orthologous groups present.

- AccA, Acetyl-CoA carboxylase alpha subunit (COG0825; EC 6.4.1.2): PLAV_RS08725 (WP_012110636.1, 319 aa)
  hydrogencarbonate + acetyl-CoA + ATP = malonyl-CoA + ADP + phosphate + H(+)
- AccB, Biotin carboxyl carrier protein (COG0511): PLAV_RS16735 (WP_041536089.1, 147 aa)
- AccC, Biotin carboxylase (COG0439; EC 6.3.4.14): PLAV_RS16740 (WP_012112225.1, 447 aa)
  N(6)-biotinyl-L-lysyl-[protein] + hydrogencarbonate + ATP = N(6)-carboxybiotinyl-L-lysyl-[protein] + ADP + phosphate + H(+)
- AccD, Acetyl-CoA carboxylase beta subunit (COG0777; EC 6.4.1.2): PLAV_RS00740 (WP_011995055.1, 304 aa)
  hydrogencarbonate + acetyl-CoA + ATP = malonyl-CoA + ADP + phosphate + H(+)
- FabD, Malonyl CoA-acyl carrier protein transacylase (COG0331; EC 2.3.1.39): PLAV_RS17075 (WP_012112295.1, 313 aa)
  holo-[ACP] + malonyl-CoA = malonyl-[ACP] + CoA
- FabH, 3-oxoacyl-[acyl-carrier-protein] synthase III (COG0332; EC 2.3.1.41;EC 2.3.1.180): PLAV_RS03785 (WP_011995658.1, 374 aa), PLAV_RS14840 (WP_012111846.1, 325 aa)
  a fatty acyl-[ACP] + malonyl-[ACP] + H(+) = a 3-oxoacyl-[ACP] + holo-[ACP] + CO2; malonyl-[ACP] + acetyl-CoA + H(+) = 3-oxobutanoyl-[ACP] + CO2 + CoA
- FabG, 3-oxoacyl-[acyl-carrier-protein] reductase (COG1028; EC 1.1.1.100): PLAV_RS00685 (WP_011995044.1, 259 aa), PLAV_RS00830 (WP_011995072.1, 276 aa), PLAV_RS01405 (WP_011995187.1, 254 aa), PLAV_RS01890 (WP_011995285.1, 245 aa), PLAV_RS02120 (WP_011995330.1, 287 aa), PLAV_RS02290 (WP_041536229.1, 293 aa), PLAV_RS02455 (WP_011995397.1, 262 aa), PLAV_RS02545 (WP_011995415.1, 256 aa), PLAV_RS02790 (WP_011995462.1, 261 aa), PLAV_RS02850 (WP_011995473.1, 257 aa), PLAV_RS03890 (WP_011995678.1, 260 aa), PLAV_RS04040 (WP_012109668.1, 251 aa), PLAV_RS04705 (WP_012109800.1, 263 aa), PLAV_RS05430 (WP_012109945.1, 301 aa), PLAV_RS05795 (WP_012110023.1, 253 aa), PLAV_RS06940 (WP_012110263.1, 261 aa), PLAV_RS07040 (WP_012110282.1, 260 aa), PLAV_RS07605 (WP_012110404.1, 245 aa), PLAV_RS07695 (WP_012110424.1, 259 aa), PLAV_RS07930 (WP_012110473.1, 267 aa), PLAV_RS07970 (WP_012110481.1, 241 aa), PLAV_RS08345 (WP_012110558.1, 269 aa), PLAV_RS08390 (WP_012110567.1, 279 aa), PLAV_RS08420 (WP_012110573.1, 242 aa), PLAV_RS08495 (WP_012110588.1, 255 aa), PLAV_RS08860 (WP_012110664.1, 254 aa), PLAV_RS08930 (WP_012110672.1, 250 aa), PLAV_RS08965 (WP_012110679.1, 286 aa), PLAV_RS08975 (WP_012110681.1, 253 aa), PLAV_RS10575 (WP_012111007.1, 276 aa), PLAV_RS11280 (WP_012111144.1, 304 aa), PLAV_RS11545 (WP_143710209.1, 257 aa), PLAV_RS11985 (WP_012111281.1, 249 aa), PLAV_RS12140 (WP_012111313.1, 251 aa), PLAV_RS12905 (WP_012111467.1, 263 aa), PLAV_RS13255 (WP_012111536.1, 263 aa), PLAV_RS13270 (WP_012111539.1, 287 aa), PLAV_RS13310 (WP_012111547.1, 268 aa), PLAV_RS14995 (WP_012111877.1, 244 aa), PLAV_RS15680 (WP_012112012.1, 259 aa), PLAV_RS17070 (WP_012112294.1, 245 aa), PLAV_RS17515 (WP_012112361.1, 248 aa), PLAV_RS17530 (WP_012112364.1, 250 aa), PLAV_RS17710 (WP_012112400.1, 239 aa)
  a (3R)-hydroxyacyl-[ACP] + NADP(+) = a 3-oxoacyl-[ACP] + NADPH + H(+)
- FabA, 3-hydroxymyristoyl/3-hydroxydecanoyl-[acyl carrier protein] dehydratase (COG0764; EC 4.2.1.59): PLAV_RS07555 (WP_012110395.1, 551 aa), PLAV_RS16195 (WP_012112117.1, 158 aa), PLAV_RS18445 (WP_012112495.1, 172 aa)
  a (3R)-hydroxyacyl-[ACP] = a (2E)-enoyl-[ACP] + H2O
- FabI, Enoyl-[acyl-carrier-protein] reductase (COG0623; EC 1.3.1.9): PLAV_RS04000 (WP_012109659.1, 279 aa), PLAV_RS18435 (WP_012112493.1, 288 aa)
  a 2,3-saturated acyl-[ACP] + NAD(+) = a (2E)-enoyl-[ACP] + NADH + H(+)
- FabB, 3-oxoacyl-[acyl-carrier-protein] synthase (COG0304; EC 2.3.1.41): PLAV_RS07595 (WP_012110402.1, 390 aa), PLAV_RS07610 (WP_012110405.1, 408 aa), PLAV_RS17060 (WP_012112292.1, 418 aa), PLAV_RS18440 (WP_012112494.1, 408 aa)
  a fatty acyl-[ACP] + malonyl-[ACP] + H(+) = a 3-oxoacyl-[ACP] + holo-[ACP] + CO2
- PaaJ, Acetyl-CoA acetyltransferase (COG0183; EC 2.3.1.9): PLAV_RS00465 (WP_011995004.1, 414 aa), PLAV_RS00815 (WP_011995069.1, 395 aa), PLAV_RS01830 (WP_011995273.1, 416 aa), PLAV_RS02360 (WP_011995378.1, 401 aa), PLAV_RS02510 (WP_011995408.1, 406 aa), PLAV_RS05220 (WP_012109904.1, 396 aa), PLAV_RS07825 (WP_012110452.1, 390 aa), PLAV_RS07965 (WP_012110480.1, 396 aa), PLAV_RS08915 (WP_012110669.1, 391 aa), PLAV_RS09145 (WP_202943973.1, 408 aa), PLAV_RS10175 (WP_012110927.1, 380 aa), PLAV_RS13675 (WP_143710329.1, 400 aa), PLAV_RS14130 (WP_012111706.1, 399 aa), PLAV_RS15615 (WP_012111999.1, 400 aa), PLAV_RS16475 (WP_012112173.1, 517 aa)
  2 acetyl-CoA = acetoacetyl-CoA + CoA
- FadB, 3-hydroxyacyl-CoA dehydrogenase (COG1250; EC 1.1.1.35): PLAV_RS02365 (WP_011995379.1, 750 aa), PLAV_RS08130 (WP_041535913.1, 291 aa), PLAV_RS09875 (WP_202944040.1, 689 aa)
  a (3S)-3-hydroxyacyl-CoA + NAD(+) = a 3-oxoacyl-CoA + NADH + H(+)
- CaiD, Enoyl-CoA hydratase/carnithine racemase (COG1024; EC 4.2.1.17;EC 4.2.1.149): PLAV_RS01145 (WP_011995136.1, 274 aa), PLAV_RS01860 (WP_011995279.1, 271 aa), PLAV_RS02365 (WP_011995379.1, 750 aa), PLAV_RS02410 (WP_011995388.1, 292 aa), PLAV_RS02445 (WP_011995395.1, 270 aa), PLAV_RS02890 (WP_011995480.1, 263 aa), PLAV_RS03255 (WP_011995553.1, 262 aa), PLAV_RS04115 (WP_012109683.1, 269 aa), PLAV_RS04120 (WP_012109684.1, 281 aa), PLAV_RS04325 (WP_012109722.1, 301 aa), PLAV_RS05180 (WP_012109896.1, 297 aa), PLAV_RS05230 (WP_012109906.1, 280 aa), PLAV_RS05410 (WP_012109941.1, 266 aa), PLAV_RS05725 (WP_012110005.1, 268 aa), PLAV_RS06925 (WP_012110260.1, 267 aa), PLAV_RS07120 (WP_012110299.1, 267 aa), PLAV_RS07935 (WP_012110474.1, 273 aa), PLAV_RS08530 (WP_012110595.1, 269 aa), PLAV_RS08990 (WP_041536539.1, 262 aa), PLAV_RS09010 (WP_012110687.1, 246 aa), PLAV_RS09100 (WP_012110705.1, 270 aa), PLAV_RS09875 (WP_202944040.1, 689 aa), PLAV_RS13275 (WP_143710327.1, 264 aa), PLAV_RS13355 (WP_012111556.1, 274 aa), PLAV_RS13375 (WP_012111560.1, 257 aa), PLAV_RS13385 (WP_012111562.1, 235 aa), PLAV_RS14720 (WP_012111822.1, 346 aa), PLAV_RS14900 (WP_012111858.1, 273 aa), PLAV_RS16550 (WP_012112188.1, 263 aa), PLAV_RS16555 (WP_012112189.1, 263 aa), PLAV_RS18570 (WP_012112520.1, 258 aa)
  (1) a 4-saturated-(3S)-3-hydroxyacyl-CoA = a (3E)-enoyl-CoA + H2O. (2) a (3S)-3-hydroxyacyl-CoA = a (2E)-enoyl-CoA + H2O; (R)-carnitinyl-CoA = crotonobetainyl-CoA + H2O
- CaiA, Acyl-CoA dehydrogenase (COG1960; EC 1.3.99.-): PLAV_RS00910 (WP_011995088.1, 756 aa), PLAV_RS01995 (WP_011995306.1, 405 aa), PLAV_RS02350 (WP_011995376.1, 597 aa), PLAV_RS02355 (WP_011995377.1, 385 aa), PLAV_RS02430 (WP_011995392.1, 387 aa), PLAV_RS02520 (WP_011995410.1, 400 aa), PLAV_RS02535 (WP_041535813.1, 403 aa), PLAV_RS03105 (WP_011995523.1, 393 aa), PLAV_RS03290 (WP_011995560.1, 412 aa), PLAV_RS03945 (WP_012109648.1, 586 aa), PLAV_RS04180 (WP_012109694.1, 409 aa), PLAV_RS04710 (WP_012109801.1, 383 aa), PLAV_RS04715 (WP_012109802.1, 339 aa), PLAV_RS04910 (WP_012109843.1, 375 aa), PLAV_RS04915 (WP_012109844.1, 409 aa), PLAV_RS05240 (WP_012109909.1, 371 aa), PLAV_RS05245 (WP_012109910.1, 411 aa), PLAV_RS05395 (WP_012109938.1, 397 aa), PLAV_RS05400 (WP_012109939.1, 376 aa), PLAV_RS05420 (WP_012109943.1, 402 aa), PLAV_RS05490 (WP_012109956.1, 383 aa), PLAV_RS06930 (WP_012110261.1, 395 aa), PLAV_RS06935 (WP_012110262.1, 397 aa), PLAV_RS08165 (WP_012110520.1, 568 aa), PLAV_RS08220 (WP_012110531.1, 415 aa), PLAV_RS08500 (WP_012110589.1, 616 aa), PLAV_RS08600 (WP_012110610.1, 431 aa), PLAV_RS08985 (WP_012110683.1, 385 aa), PLAV_RS09155 (WP_012110716.1, 397 aa), PLAV_RS09160 (WP_012110717.1, 361 aa), PLAV_RS09165 (WP_012110718.1, 399 aa), PLAV_RS09485 (WP_012110781.1, 397 aa), PLAV_RS09490 (WP_012110782.1, 364 aa), PLAV_RS10220 (WP_012110936.1, 411 aa), PLAV_RS11175 (WP_012111123.1, 379 aa), PLAV_RS11180 (WP_012111124.1, 397 aa), PLAV_RS13600 (WP_012111607.1, 389 aa), PLAV_RS14110 (WP_012111703.1, 390 aa), PLAV_RS14405 (WP_012111759.1, 563 aa), PLAV_RS14715 (WP_012111821.1, 379 aa)
- AcpP, Acyl carrier protein (COG0236): PLAV_RS07540 (WP_012110392.1, 92 aa), PLAV_RS07545 (WP_012110393.1, 83 aa), PLAV_RS17065 (WP_012112293.1, 79 aa)
